MapMan bin: Cell wall organisation > pectin > homogalacturonan > biosynthesis > methyltransferase (QUA)
Species: Avicennia marina
Database: MapMan bin assignment (PLAZA 5.0)
Identifier: 21.3.1.1.2
Parent bin: Cell wall organisation > pectin > homogalacturonan > biosynthesis

Genes assigned to this bin (1):
- MSTRG.20802
